# Protein modification > phosphorylation > protein serine/threonine phosphatase superfamily > PPP Fe-Zn-dependent phosphatase families > PP2A-class  phosphatase complexes > regulatory component B1

Organism: Avicennia marina
Source: MapMan bin assignment (PLAZA 5.0)

Genes assigned to this bin (14):
MSTRG.10331, MSTRG.13329, MSTRG.13998, MSTRG.15551, MSTRG.1645, MSTRG.24065, MSTRG.2450, MSTRG.25872, MSTRG.3112, MSTRG.3269, MSTRG.394, MSTRG.533, MSTRG.6585, MSTRG.9140

Identifier: 18.4.25.1.2.3
Parent bin: Protein modification > phosphorylation > protein serine/threonine phosphatase superfamily > PPP Fe-Zn-dependent phosphatase families > PP2A-class  phosphatase complexes
